Organism: Mus musculus (translated from human by orthology)
Evidence: text mining, prediction, high-throughput screens or automatic expansion of pathway diagrams; not curated as such by hand

Text-mined or predicted regulation:
1. Znf263 (Zinc finger protein 263) regulates transcription of [this gene product] [PAZAR, DoRothEA confidence D; PMID 19887448]
2. Transcription factors without a cited paper, each regulates transcription of [this gene product]: Egr1, Ets1, Tfap2c [PAZAR, DoRothEA confidence D]; Srebf2 [ReMap, DoRothEA confidence D]; Srf [ENCODE-proximal]

Target: Pomt1
Identifier: Q8R2R1
Protein name: Protein O-mannosyl-transferase 1